Glutathione metabolism in Paraburkholderia solisilvae

Class: Sulfur metabolism. Proteins placed by automatic annotation (unreviewed entries).

Member: glutathione gamma-glutamate hydrolase (EC 3.4.19.13); gamma-glutamyltransferase (EC 2.3.2.2). Genes: ggt (LMG29739_03002, A0A6J5DX93)
  an S-substituted glutathione + H2O = an S-substituted L-cysteinylglycine + L-glutamate [RHEA:59468]
  glutathione + H2O = L-cysteinylglycine + L-glutamate [RHEA:28807]
  an N-terminal (5-L-glutamyl)-[peptide] + an alpha-amino acid = 5-L-glutamyl amino acid + an N-terminal L-alpha-aminoacyl-[peptide] [RHEA:23904]
